Styrene degradation - Exiguobacterium profundum
KEGG pathway epf00643
Organism: Exiguobacterium profundum (Prokaryotes > Bacteria > Bacilli > Exiguobacterium)
Genes are placed on KEGG's reference pathway by orthology. The organism may not use every step.
Class: Metabolism > Xenobiotics biodegradation and metabolism

[Reactions]
- Acrylamide => Acrylic acid. Acrylic acid + Ammonia <=> Acrylamide + H2O (R05551, EC 3.5.1.4). Catalysed by amidase: OE059_07155.
- 3-Vinylcatechol => 2-Hydroxy-6-oxoocta-2,4,7-trienoate. 3-Vinylcatechol + Oxygen <=> 2-Hydroxy-6-oxoocta-2,4,7-trienoate (R05404, EC 1.13.11.2). Catalysed by catechol 2,3-dioxygenase: OE059_14045.
- 2-Phenylacetamide => Phenylacetic acid. 2-Phenylacetamide + H2O <=> Phenylacetic acid + Ammonia (R02540, EC 3.5.1.4). Catalysed by amidase: OE059_07155.
